Tetrahydrofolate interconversion in Pilimelia anulata

Class: One-carbon metabolism. Proteins placed by automatic annotation (unreviewed entries).

Member: glycine hydroxymethyltransferase (EC 2.1.2.1). Genes: glyA (GCM10010123_11260, A0A8J3B594), glyA (GCM10010123_12070, A0A8J3FBH9)
  (6R)-5,10-methylene-5,6,7,8-tetrahydrofolate + glycine + H2O = (6S)-5,6,7,8-tetrahydrofolate + L-serine [RHEA:15481]
Member: methylenetetrahydrofolate reductase (NADH) (EC 1.5.1.54); methylenetetrahydrofolate reductase [NAD(P)H] (EC 1.5.1.20). Genes: GCM10010123_13790 (A0A8J3B100)
  (6S)-5-methyl-5,6,7,8-tetrahydrofolate + NAD(+) = (6R)-5,10-methylene-5,6,7,8-tetrahydrofolate + NADH + H(+) [RHEA:19821]
Member: methenyltetrahydrofolate cyclohydrolase (EC 3.5.4.9); methylenetetrahydrofolate dehydrogenase (NADP(+)) (EC 1.5.1.5). Genes: folD (GCM10010123_31750, A0A8J3B9V3)
  (6R)-5,10-methenyltetrahydrofolate + H2O = (6R)-10-formyltetrahydrofolate + H(+) [RHEA:23700]
  (6R)-5,10-methylene-5,6,7,8-tetrahydrofolate + NADP(+) = (6R)-5,10-methenyltetrahydrofolate + NADPH [RHEA:22812]
